One subsystem of AGORA2 Rhizobium leguminosarum Vaf 108, a genome-scale metabolic model of Rhizobium leguminosarum Vaf 108, version 2.01: 13 reactions and 13 genes.

reaction | equation | compartment | EC | gene rule | PMID
3,4-Dihydroxy-2-butanone-4-phosphate synthase | D-ribulose 5-phosphate(2-) -> 3,4-dihydroxy-2-butanone 4-phosphate + Formate + H+ | cytosol | 4.1.99.12 | (BMW22_RS16660 or BMW22_RS07430) and BMW22_RS16660 | -
riboflavin synthase | 4-(1-D-Ribitylamino)-5-aminouracil + 3,4-dihydroxy-2-butanone 4-phosphate -> 6,7-Dimethyl-8-(1-D-ribityl)lumazine + 2 H2O + phosphate | cytosol | 2.5.1.9 | BMW22_RS12355 or BMW22_RS05060 | -
riboflavin synthase | 2 6,7-Dimethyl-8-(1-D-ribityl)lumazine -> 4-(1-D-Ribitylamino)-5-aminouracil + Riboflavin | cytosol | 2.5.1.9 | BMW22_RS12405 | -
Riboflavin Kinase | ATP + Riboflavin -> ADP + FMN + H+ | cytosol | 2.7.1.26 | BMW22_RS17315 and BMW22_RS17315 | -
FMN Adenylyltransferase | ATP + FMN + H+ -> FAD + Diphosphate | cytosol | 2.7.7.2 | BMW22_RS17315 and BMW22_RS17315 | -
FMN reductase | FMN + H+ + NADH -> Reduced FMN + NAD+ | cytosol | 1.5.1.29 | BMW22_RS38295 or BMW22_RS36325 or BMW22_RS41170 | -
Ferroxidase | 4 Fe2+ + 4 H+ + O2 -> 4 Fe3+ + 2 H2O | cytosol | 1.16.3.1 | BMW22_RS20175 | -
GTP cyclohydrolase II | GTP + 3 H2O -> 2,5-Diamino-6-hydroxy-4-(5-phosphoribosylamino)-pyrimidine + Formate + 2 H+ + Diphosphate | cytosol | 3.5.4.25 | BMW22_RS16660 | -
diaminohydroxyphosphoribosylaminopyrimidine deaminase | 2,5-Diamino-6-hydroxy-4-(5-phosphoribosylamino)-pyrimidine + H2O + H+ -> 5-Amino-6-(5-phosphoribosylamino)uracil + Ammonium | cytosol | 3.5.4.26 | BMW22_RS12410 and BMW22_RS12410 | -
5-amino-6-(5-phosphoribosylamino)uracil reductase | 5-Amino-6-(5-phosphoribosylamino)uracil + H+ + NADPH -> 5-Amino-6-(5-phosphoribitylamino)uracil + NADP+ | cytosol | 1.1.1.193 | BMW22_RS12410 | -
pyrimidine phosphatase | 5-Amino-6-(5-phosphoribitylamino)uracil + H2O -> 4-(1-D-Ribitylamino)-5-aminouracil + phosphate | cytosol | 3.1.3.- | - | -
GTP diphosphokinase | ATP + GTP -> AMP + Guanosine 3-diphosphate 5-triphosphate + H+ | cytosol | 2.7.6.5 | BMW22_RS13040 | -
5-Nucleotidase (dTMP) | H2O + NMN -> phosphate + N-Ribosylnicotinamide | cytosol | 3.1.3.35, 3.1.3.5, 3.1.3.89 | BMW22_RS25265 | -

Subsystem: Vitamin B2 metabolism